Organism: Rhodococcoides kyotonense. Proteins placed by automatic annotation (unreviewed entries).

Sub-pathway: sulfite from sulfate
Step 1 of 3: sulfate adenylyltransferase (EC 2.7.7.4); adenylyl-sulfate kinase (EC 2.7.1.25). Genes: cysC (A3K89_24900, A0A177Y9B7), cysC (SAMN05421642_104125, A0A239GBD8), cysC (SAMN05421642_10633, A0A239HU12)
  sulfate + ATP + H(+) = adenosine 5'-phosphosulfate + diphosphate [RHEA:18133]
  adenosine 5'-phosphosulfate + ATP = 3'-phosphoadenylyl sulfate + ADP + H(+) [RHEA:24152]

Pathway: hydrogen sulfide biosynthesis (sulfur metabolism) in Rhodococcoides kyotonense.
